Glycine biosynthesis in Buttiauxella warmboldiae

Class: Amino-acid biosynthesis. Proteins placed by automatic annotation (unreviewed entries).

Sub-pathway: glycine from L-serine
Step 1 of 1: glycine hydroxymethyltransferase (EC 2.1.2.1). Genes: glyA (EHN07_09415, A0A3N5E0A9)
  (6R)-5,10-methylene-5,6,7,8-tetrahydrofolate + glycine + H2O = (6S)-5,6,7,8-tetrahydrofolate + L-serine [RHEA:15481]
